Predicted complex PTPN4-PZP-VCAM1
Organism: Homo sapiens
Complex Portal accession: CPX-11722

Components:
- VCAM1 (Vascular cell adhesion protein 1, UniProt P19320)
- PZP (Pregnancy zone protein, UniProt P20742)
- PTPN4 (Tyrosine-protein phosphatase non-receptor type 4, UniProt P29074)

hu.MAP: huMAP3_14059.1
Evidence: machine learning method evidence used in automatic assertion (ECO:0008004)